Pathway: Phenylalanine metabolism - Thioalkalivibrio sp. K90mix
KEGG pathway tkm00360
Organism: Thioalkalivibrio sp. K90mix (Prokaryotes > Bacteria > other Gammaproteobacteria > Thioalkalivibrio)
Projected from a reference pathway through KEGG orthologs, so not all of it need apply to this organism.
Class: Metabolism > Amino acid metabolism

Reactions:
- trans-Cinnamate => cis-3-(3-Carboxyethenyl)-3,5-cyclohexadiene-1,2-diol. trans-Cinnamate + Oxygen + NADH + H+ <=> cis-3-(3-Carboxyethenyl)-3,5-cyclohexadiene-1,2-diol + NAD+ (R06783, EC 1.14.12.19). Catalysed by 3-phenylpropionate/trans-cinnamate dioxygenase ferredoxin component: TK90_1586.
- 2-Hydroxy-2,4-pentadienoate => 4-Hydroxy-2-oxopentanoate. 2-Hydroxy-2,4-pentadienoate + H2O <=> 4-Hydroxy-2-oxopentanoate (R02601, EC 4.2.1.80). Catalysed by 2-keto-4-pentenoate hydratase: TK90_1671.
- Phenylpropanoate => cis-3-(Carboxy-ethyl)-3,5-cyclo-hexadiene-1,2-diol. Phenylpropanoate + Oxygen + NADH + H+ <=> cis-3-(Carboxy-ethyl)-3,5-cyclo-hexadiene-1,2-diol + NAD+ (R06782, EC 1.14.12.19). Catalysed by 3-phenylpropionate/trans-cinnamate dioxygenase ferredoxin component: TK90_1586.
- Phenylpyruvate <=> L-Phenylalanine. L-Phenylalanine + 2-Oxoglutarate <=> Phenylpyruvate + L-Glutamate (R00694, EC 2.6.1.1, 2.6.1.9). Catalysed by aspartate aminotransferase: TK90_1241; histidinol-phosphate aminotransferase: TK90_1208, TK90_0377.
- D-Phenylalanine => Phenylpyruvate. D-Phenylalanine + H2O + Quinone <=> Phenylpyruvate + Ammonia + Hydroquinone (R01374, EC 1.4.5.1). Catalysed by D-amino-acid dehydrogenase: TK90_0244.
- Phenylpyruvate <=> 2-Hydroxy-3-phenylpropenoate (R01378, EC 5.3.2.1). Catalysed by phenylpyruvate tautomerase: TK90_0504.
- D-Phenylalanine <=> Phenylpyruvate. D-Phenylalanine + 2-Oxoglutarate <=> Phenylpyruvate + D-Glutamate (R01582, EC 2.6.1.21). Catalysed by D-alanine transaminase: TK90_1969.
- 2-Phenylacetamide => Phenylacetic acid. 2-Phenylacetamide + H2O <=> Phenylacetic acid + Ammonia (R02540, EC 3.5.1.4). Catalysed by amidase: TK90_1371.
- L-Phenylalanine => 2-Phenylacetamide. L-Phenylalanine + Oxygen <=> 2-Phenylacetamide + CO2 (R00698, EC 1.11.1.21). Catalysed by catalase-peroxidase: TK90_2075.
